Organism: Oropetium thomaeum
Source: MapMan bin assignment (PLAZA 5.0)

Genes assigned to this bin (1):
- Ot_Chr4_g01226

MapMan bin: Coenzyme metabolism > chlorophyll metabolism > chlorophyll biosynthesis > Mg-protoporphyrin IX monomethylester cyclase complex > scaffolding component LCAA
Identifier: 7.13.1.3.2
Parent bin: Coenzyme metabolism > chlorophyll metabolism > chlorophyll biosynthesis > Mg-protoporphyrin IX monomethylester cyclase complex
